D-ribose degradation in Chryseobacterium fistulae

Class: Carbohydrate metabolism. Proteins placed by automatic annotation (unreviewed entries).

Sub-pathway: D-ribose 5-phosphate from beta-D-ribopyranose
Step 2 of 2: ribokinase (EC 2.7.1.15). Genes: rbsK (CHRY9393_00447, A0A6N4XPU0)
  D-ribose + ATP = D-ribose 5-phosphate + ADP + H(+) [RHEA:13697]
